# Proteasome - Zygotorulaspora mrakii
KEGG pathway zmk03050
Organism: Zygotorulaspora mrakii (Eukaryotes > Fungi > Ascomycetes > Saccharomycetes)
Genes are placed on KEGG's reference pathway by orthology. The organism may not use every step.
Only part of this genome's gene assignments is listed here.
Class: Genetic Information Processing > Folding, sorting and degradation

The proteasome is a protein-destroying apparatus involved in many essential cellular functions, such as regulation of cell cycle, cell differentiation, signal transduction pathways, antigen processing for appropriate immune responses, stress signaling, inflammatory responses, and apoptosis. It is capable of degrading a variety of cellular proteins in a rapid and timely fashion and most substrate proteins are modified by ubiquitin before their degradation by the proteasome. The proteasome is a large protein complex consisting of a proteolytic core called the 20S particle and ancillary factors that regulate its activity in various ways. The most common form is the 26S proteasome containing one 20S core particle and two 19S regulatory particles that enable the proteasome to degrade ubiquitinated proteins by an ATP-dependent mechanism. Another form is the immunoproteasome containing two 11S regulatory particles, PA28 alpha and PA28 beta, which are induced by interferon gamma under the conditions of intensified immune response. Other regulatory particles include PA28 gamma and PA200. Although PA28 gamma also belongs to a family of activators of the 20S proteasome, it is localized within the nucleus and forms a homoheptamer. PA28 gamma has been implicated in the regulation of cell cycle progression and apoptosis. PA200 has been identified as a large nuclear protein that stimulates proteasomal hydrolysis of peptides.

## Genes
* HG535_0E00220: uncharacterized protein [K02725; EC 3.4.25.1]
* HG535_0C00430: uncharacterized protein [K02726; EC 3.4.25.1]
* HG535_0E02260: uncharacterized protein [K02727; EC 3.4.25.1]
* HG535_0B02260: uncharacterized protein [K02728; EC 3.4.25.1]
* HG535_0E00830: uncharacterized protein [K02729; EC 3.4.25.1]
* HG535_0E03940: uncharacterized protein [K02730; EC 3.4.25.1]
* HG535_0D04380: uncharacterized protein [K02731; EC 3.4.25.1]
* HG535_0B04960: uncharacterized protein [K02732; EC 3.4.25.1]
* HG535_0F02940: uncharacterized protein [K02734; EC 3.4.25.1]
* HG535_0A08000: uncharacterized protein [K02735; EC 3.4.25.1]
* HG535_0G05080: uncharacterized protein [K02736; EC 3.4.25.1]
* HG535_0A01640: uncharacterized protein [K02737; EC 3.4.25.1]
* HG535_0A05270: uncharacterized protein [K02738; EC 3.4.25.1]
* HG535_0D04740: uncharacterized protein [K02739; EC 3.4.25.1]
* HG535_0H01810: uncharacterized protein [K03030]
* HG535_0G05130: uncharacterized protein [K03031]
* HG535_0E03280: uncharacterized protein [K03032]
* HG535_0A06440: uncharacterized protein [K03038]
* HG535_0C02200: uncharacterized protein [K03062]
* HG535_0C04100: uncharacterized protein [K10881]
